# A6I6C3
Organism: Rattus norvegicus (translated from human by orthology)
Identifier: A6I6C3

Regulation collected from pathway and interaction resources:
- A0A0G2JSI8 regulates transcription of A6I6C3 [HTRIdb; PMID 20610535]
- Foxp3 regulates transcription of A6I6C3 [HTRIdb; PMID 20554955]